Terpenoid backbone biosynthesis - Acuticoccus sp. I52.16.1
KEGG pathway acut00900
Organism: Acuticoccus sp. I52.16.1 (Prokaryotes > Bacteria > Alphaproteobacteria > Acuticoccus)
Genes are placed on KEGG's reference pathway by orthology. The organism may not use every step.
Class: Metabolism > Metabolism of terpenoids and polyketides

Terpenoids, also known as isoprenoids, are a large class of natural products consisting of isoprene (C5) units. There are two biosynthetic pathways, the mevalonate pathway and the non-mevalonate pathway or the MEP/DOXP pathway, for the terpenoid building blocks: isopentenyl diphosphate (IPP) and dimethylallyl diphosphate (DMAPP). The action of prenyltransferases then generates higher-order building blocks: geranyl diphosphate (GPP), farsenyl diphosphate (FPP), and geranylgeranyl diphosphate (GGPP), which are the precursors of monoterpenoids (C10), sesquiterpenoids (C15), and diterpenoids (C20), respectively. Condensation of these building blocks gives rise to the precursors of sterols (C30) and carotenoids (C40). The MEP/DOXP pathway is absent in higher animals and fungi, but in green plants the MEP/DOXP and mevalonate pathways co-exist in separate cellular compartments. The MEP/DOXP pathway, operating in the plastids, is responsible for the formation of essential oil monoterpenes and linalyl acetate, some sesquiterpenes, diterpenes, and carotenoids and phytol. The mevalonate pathway, operating in the cytosol, gives rise to triterpenes, sterols, and most sesquiterpenes.

C5 isoprenoid biosynthesis, non-mevalonate pathway (module M00096, partly present):
1. D-Glyceraldehyde 3-phosphate + Pyruvate <=> 1-Deoxy-D-xylulose 5-phosphate. Pyruvate + D-Glyceraldehyde 3-phosphate <=> 1-Deoxy-D-xylulose 5-phosphate + CO2 (R05636, EC 2.2.1.7). Catalysed by 1-deoxy-D-xylulose-5-phosphate synthase: dxs (MRB58_03175).
2. 1-Deoxy-D-xylulose 5-phosphate => 2-C-Methyl-D-erythritol 4-phosphate. 2-C-Methyl-D-erythritol 4-phosphate + NADP+ <=> 1-Deoxy-D-xylulose 5-phosphate + NADPH + H+ (R05688, EC 1.1.1.267). Catalysed by 1-deoxy-D-xylulose-5-phosphate reductoisomerase: dxr (MRB58_00935).
3. 2-C-Methyl-D-erythritol 4-phosphate => 4-(Cytidine 5'-diphospho)-2-C-methyl-D-erythritol. 2-C-Methyl-D-erythritol 4-phosphate + CTP <=> 4-(Cytidine 5'-diphospho)-2-C-methyl-D-erythritol + Diphosphate (R05633, EC 2.7.7.60). Catalysed by 2-C-methyl-D-erythritol 4-phosphate cytidylyltransferase / 2-C-methyl-D-erythritol 2,4-cyclodiphosphate synthase: MRB58_03130.
4. 4-(Cytidine 5'-diphospho)-2-C-methyl-D-erythritol => 2-Phospho-4-(cytidine 5'-diphospho)-2-C-methyl-D-erythritol. 4-(Cytidine 5'-diphospho)-2-C-methyl-D-erythritol + ATP <=> 2-Phospho-4-(cytidine 5'-diphospho)-2-C-methyl-D-erythritol + ADP (R05634, EC 2.7.1.148). Catalysed by 4-diphosphocytidyl-2-C-methyl-D-erythritol kinase: MRB58_05780.
5. 2-Phospho-4-(cytidine 5'-diphospho)-2-C-methyl-D-erythritol => 2-C-Methyl-D-erythritol 2,4-cyclodiphosphate. 2-Phospho-4-(cytidine 5'-diphospho)-2-C-methyl-D-erythritol <=> 2-C-Methyl-D-erythritol 2,4-cyclodiphosphate + CMP (R05637, EC 4.6.1.12). Catalysed by 2-C-methyl-D-erythritol 4-phosphate cytidylyltransferase / 2-C-methyl-D-erythritol 2,4-cyclodiphosphate synthase: MRB58_03130.
6. 2-C-Methyl-D-erythritol 2,4-cyclodiphosphate => 1-Hydroxy-2-methyl-2-butenyl 4-diphosphate. 2-C-Methyl-D-erythritol 2,4-cyclodiphosphate + 2 Reduced ferredoxin <=> 1-Hydroxy-2-methyl-2-butenyl 4-diphosphate + H2O + 2 Oxidized ferredoxin (R08689, EC 1.17.7.1). Catalysed by (E)-4-hydroxy-3-methylbut-2-enyl-diphosphate synthase: ispG (MRB58_09495). Alternatively: 1-Hydroxy-2-methyl-2-butenyl 4-diphosphate + H2O + Oxidized flavodoxin <=> 2-C-Methyl-D-erythritol 2,4-cyclodiphosphate + Reduced flavodoxin (R10859, EC 1.17.7.3). Catalysed by (E)-4-hydroxy-3-methylbut-2-enyl-diphosphate synthase: ispG.
7. 1-Hydroxy-2-methyl-2-butenyl 4-diphosphate => Isopentenyl diphosphate. 1-Hydroxy-2-methyl-2-butenyl 4-diphosphate + 2 Reduced ferredoxin + 2 H+ <=> Isopentenyl diphosphate + 2 Oxidized ferredoxin + H2O (R05884, EC 1.17.7.4). Catalysed by 4-hydroxy-3-methylbut-2-en-1-yl diphosphate reductase: ispH (MRB58_19860).
8. Isopentenyl diphosphate <=> Dimethylallyl diphosphate. Reaction R01123. No gene is listed for this step.

C10-C20 isoprenoid biosynthesis, bacteria (module M00364, partly present):
1. Dimethylallyl diphosphate + Isopentenyl diphosphate => Geranyl diphosphate. Dimethylallyl diphosphate + Isopentenyl diphosphate <=> Diphosphate + Geranyl diphosphate (R01658, EC 2.5.1.1). Catalysed by farnesyl diphosphate synthase: MRB58_07870; geranylgeranyl diphosphate synthase, type II: MRB58_03150.
2. Geranyl diphosphate + Isopentenyl diphosphate => trans,trans-Farnesyl diphosphate. Geranyl diphosphate + Isopentenyl diphosphate <=> Diphosphate + trans,trans-Farnesyl diphosphate (R02003, EC 2.5.1.10). Catalysed by farnesyl diphosphate synthase: MRB58_07870; geranylgeranyl diphosphate synthase, type II: MRB58_03150.
3. trans,trans-Farnesyl diphosphate + Isopentenyl diphosphate => Geranylgeranyl diphosphate. trans,trans-Farnesyl diphosphate + Isopentenyl diphosphate <=> Diphosphate + Geranylgeranyl diphosphate (R02061, EC 2.5.1.29). Catalysed by geranylgeranyl diphosphate synthase, type II: MRB58_03150.

Further reactions:
  Acetyl-CoA <=> Acetoacetyl-CoA. 2 Acetyl-CoA <=> CoA + Acetoacetyl-CoA (R00238, EC 2.3.1.9). Catalysed by acetyl-CoA C-acetyltransferase: MRB58_00545, MRB58_02760, MRB58_07895, MRB58_14230.
  (S)-3-Hydroxy-3-methylglutaryl-CoA <=> (R)-Mevalonate. (R)-Mevalonate + CoA + 2 NAD+ <=> (S)-3-Hydroxy-3-methylglutaryl-CoA + 2 NADH + 2 H+ (R02081, EC 1.1.1.88). Catalysed by hydroxymethylglutaryl-CoA reductase: MRB58_01525.
  1-Hydroxy-2-methyl-2-butenyl 4-diphosphate => Dimethylallyl diphosphate. Dimethylallyl diphosphate + 2 Oxidized ferredoxin + H2O <=> 1-Hydroxy-2-methyl-2-butenyl 4-diphosphate + 2 Reduced ferredoxin + 2 H+ (R08210, EC 1.17.7.4). Catalysed by 4-hydroxy-3-methylbut-2-en-1-yl diphosphate reductase: ispH.
  trans,trans-Farnesyl diphosphate => di-trans,poly-cis-Undecaprenyl diphosphate. trans,trans-Farnesyl diphosphate + 8 Isopentenyl diphosphate <=> di-trans,poly-cis-Undecaprenyl diphosphate + 8 Diphosphate (R06447, EC 2.5.1.31). Catalysed by undecaprenyl diphosphate synthase: uppS (MRB58_00945).
  trans,trans-Farnesyl diphosphate => all-trans-Octaprenyl diphosphate. trans,trans-Farnesyl diphosphate + 5 Isopentenyl diphosphate <=> all-trans-Octaprenyl diphosphate + 5 Diphosphate (R09248, EC 2.5.1.90). Catalysed by octaprenyl-diphosphate synthase: MRB58_05790.
